DTTP biosynthesis in Ignavigranum ruoffiae

Class: Pyrimidine metabolism. Proteins placed by automatic annotation (unreviewed entries).

Member: thymidylate synthase (EC 2.1.1.45). Genes: thyA (SAMN04488558_101157, A0A1H8Z5T3)
  dUMP + (6R)-5,10-methylene-5,6,7,8-tetrahydrofolate = 7,8-dihydrofolate + dTMP [RHEA:12104]
